# Chloroalkane and chloroalkene degradation - Brucella intermedia
KEGG pathway oin00625
Organism: Brucella intermedia (Prokaryotes > Bacteria > Alphaproteobacteria > Brucella)
Derived from the reference map by orthology, which does not show that the pathway is active here.
Class: Metabolism > Xenobiotics biodegradation and metabolism

Reactions:
* Formaldehyde => Formate. Formaldehyde + NAD+ + H2O <=> Formate + NADH + H+ (R00604, EC 1.2.1.46). Catalysed by glutathione-independent formaldehyde dehydrogenase: fdhA (IAR37_18975).
* Chloroacetaldehyde => Chloroacetic acid. Chloroacetaldehyde + NAD+ + H2O <=> Chloroacetic acid + NADH + H+ (R05286, EC 1.2.1.3). Catalysed by aldehyde dehydrogenase (NAD+): IAR37_12955, IAR37_17395, IAR37_20960.
* Chloroacetic acid => Glycolate. Chloroacetic acid + H2O <=> Glycolate + Hydrochloric acid (R05287, EC 3.8.1.2). Catalysed by 2-haloacid dehalogenase: IAR37_06025.
* trans-3-Chloro-2-propene-1-ol => trans-3-Chloroallyl aldehyde. trans-3-Chloro-2-propene-1-ol + NAD+ <=> trans-3-Chloroallyl aldehyde + NADH + H+ (R05233, EC 1.1.1.1). Catalysed by alcohol dehydrogenase: IAR37_16905; S-(hydroxymethyl)glutathione dehydrogenase / alcohol dehydrogenase: IAR37_03410; alcohol dehydrogenase, propanol-preferring: adhP (IAR37_04090).
* trans-3-Chloroallyl aldehyde => trans-3-Chloroacrylic acid. trans-3-Chloroallyl aldehyde + H2O <=> trans-3-Chloroacrylic acid + 2 H+ (R05237, EC 1.2.1.3). Catalysed by aldehyde dehydrogenase (NAD+): IAR37_12955, IAR37_17395, IAR37_20960.
* cis-3-Chloro-2-propene-1-ol => cis-3-Chloroallyl aldehyde. cis-3-Chloro-2-propene-1-ol + NAD+ <=> cis-3-Chloroallyl aldehyde + NADH + H+ (R05234, EC 1.1.1.1). Catalysed by alcohol dehydrogenase: IAR37_16905; S-(hydroxymethyl)glutathione dehydrogenase / alcohol dehydrogenase: IAR37_03410; alcohol dehydrogenase, propanol-preferring: adhP.
* cis-3-Chloroallyl aldehyde => cis-3-Chloroacrylic acid. cis-3-Chloroallyl aldehyde + H2O <=> cis-3-Chloroacrylic acid + 2 H+ (R05238, EC 1.2.1.3). Catalysed by aldehyde dehydrogenase (NAD+): IAR37_12955, IAR37_17395, IAR37_20960.

Other genes on the map:
* IAR37_05710: HAD family phosphatase
* IAR37_07670: zinc-binding dehydrogenase
